# protein > synthesis > ribosomal protein > eukaryotic > 60S subunit > L12

Organism: Chlamydomonas reinhardtii
Source: MapMan bin assignment (MapMan 3, JGI v5.5)

Genes assigned to this bin (1):
- CHLRE_12g528750v5 (ribosomal protein L12)

Identifier: 29.2.1.2.2.12
Parent bin: protein > synthesis > ribosomal protein > eukaryotic > 60S subunit
